Organism: Daucus carota
Source: MapMan bin assignment (PLAZA 5.0)

Genes assigned to this bin (2):
- DCAR_003118
- DCAR_007709

MapMan bin: Chromatin organisation > post-translational histone modification > PRC1 bifunctional histone ubiquitination and methylation reader complex > core components > regulatory component EMF1
Identifier: 12.3.6.1.3
Parent bin: Chromatin organisation > post-translational histone modification > PRC1 bifunctional histone ubiquitination and methylation reader complex > core components
